# OB12G16310 targets

Organism: Oryza brachyantha
Source: PlantRegMap
Method: promoter motif matches that lie in conserved elements or pass the FunTFBS conservation filter

Targets with a functional binding site (FunTFBS) (60):
EPlOBRG00000001587, OB01G10870, OB01G15080, OB01G15480, OB01G22480, OB01G24090, OB01G27090, OB01G27600, OB01G43070, OB01G48870, OB01G50210, OB02G13280, OB02G19330, OB02G27350, OB02G45270, OB03G13300, OB03G13540, OB03G18880, OB03G23170, OB03G30080, OB03G36070, OB03G45240, OB03G47170, OB03G47600, OB04G17250,
OB04G27300, OB04G30440, OB04G34720, OB05G12380, OB05G20720, OB05G23870, OB05G29430, OB06G13750, OB06G27830, OB06G31370, OB06G32460, OB06G33090, OB07G13940, OB07G14050, OB07G14300, OB07G20260, OB07G26400, OB07G32930, OB08G23220, OB08G26320, OB09G18030, OB09G19060, OB09G24140, OB09G24480, OB09G25760,
OB10G13880, OB10G14110, OB10G17150, OB11G13010, OB11G17800, OB11G23570, OB11G26920, OB12G12780, OB12G14620, OB12G25750

Targets with a motif in a conserved element (168):
OB01G39920, OB10G22760, OB05G26820, OB05G14020, OB08G13970, OB01G54700, OB01G19380, OB01G44890, OB04G29840, OB01G13350, OB07G32180, OB07G27470, OB11G10870, OB07G20770, OB01G14680, OB10G26730, OB06G31150, OB02G35970, OB09G15970, OB03G14100, OB02G42490, OB03G46110, OB02G35470, OB03G23340, OB03G22860,
OB06G23940, OB06G28540, OB10G23020, OB08G11610, OB05G16510, OB09G19280, OB01G40280, OB01G26120, OB08G26050, OB04G27850, OB12G12310, OB06G27530, OB02G35430, OB08G27800, OB04G20210, EPlOBRG00000001564, OB03G47420, OB09G21990, OB04G25650, OB06G11870, OB12G13370, OB02G18030, OB02G16590, OB03G42860, OB01G46140,
OB08G24860, OB05G12280, OB02G34210, OB08G21580, OB04G30090, OB04G22050, OB07G27340, OB09G16910, OB01G17870, OB05G13190, OB05G34800, OB01G19610, OB09G14090, OB06G35740, EPlOBRG00000001032, OB03G11510, OB12G24360, OB06G22130, OB01G16970, OB02G36120, OB04G35660, OB01G45870, OB01G21460, EPlOBRG00000000126, OB03G33360,
OB01G42740, OB07G25600, OB01G54690, OB02G34690, OB09G20710, OB01G42520, OB07G25740, OB07G23610, OB07G27240, OB03G35970, OB12G17390, OB01G15260, OB05G14670, OB06G16170, OB06G10590, OB01G46190, OB01G50730, OB02G39760, OB10G24240, OB02G39550, OB04G19020, OB07G31780, OB05G14780, OB02G15130, OB01G35270,
OB03G42590, OB02G10280, OB06G35380, OB04G24360, OB09G21030, OB09G19290, EPlOBRG00000001653, OB03G18860, OB10G23010, OB09G15960, OB03G37510, OB02G29050, OB12G14920, OB03G40520, OB09G18530, OB02G44090, OB02G43660, OB08G23440, OB01G31610, OB04G28210, OB07G25550, OB04G33250, OB12G18880, OB02G29540, OB02G17160,
OB03G24700, OB02G42030, OB07G24960, OB03G42430, OB08G11850, OB07G27220, OB11G22040, OB02G17830, OB11G19800, OB06G13800, OB10G22220, OB03G12530, OB10G22750, OB07G27320, OB05G34660, OB11G12560, OB07G21350, OB06G19450, OB01G11580, OB08G22760, OB04G30590, OB10G26480, OB08G19770, OB06G19110, OB01G36990,
OB03G16260, OB02G31570, OB09G20850, LSM1, OB03G16880, OB06G35360, OB04G23190, OB03G16530, OB01G26610, OB03G29590, EPlOBRG00000000125, OB02G30240, OB08G22820, OB05G27250, OB01G53450, OB01G41890, OB03G16570, OB02G45360
